Tetrahydrofolate biosynthesis II

Organism: Asparagus officinalis
Source: Plant Reactome R-AOF-1119523; GO: tetrahydrofolate biosynthetic process (GO:0046654)

Inferred computationally, by protein orthology, from the curated rice pathway; names of forms and residue numbers follow that pathway's proteins.

Parent pathway: Cofactor biosyntheses

Steps, following the curated links (steps without a link are placed after those that make their inputs):

1. dihydroneopterin aldolase
Inputs: dihydroneopterin
Outputs: glycolaldehyde + 6-hydroxymethyl-dihydropterin
Takes place in: cytosol
Catalysed by: LOC109844084, dihydroneopterin aldolase activity (EC 4.1.2.25)
Where:
  dihydroneopterin = 7,8-dihydroneopterin
Next: step 2

2. 2-amino-4-hydroxy-6-hydroxymethyldihydropteridine pyrophosphokinase
Inputs: 6-hydroxymethyl-dihydropterin + ATP
Outputs: 2-amino-4-hydroxy-6-hydroxymethyl-7,8-dihydropteridine diphosphate + AMP
Takes place in: cytosol
Catalysed by: LOC109846435, 2-amino-4-hydroxy-6-hydroxymethyldihydropteridine diphosphokinase activity (EC 2.7.6.3)
Where:
  2-amino-4-hydroxy-6-hydroxymethyl-7,8-dihydropteridine diphosphate = (2-amino-4-hydroxy-7,8-dihydropteridin-6-yl)methyl trihydrogen diphosphate
Next: step 3

3. Dihydropteroate synthase
Inputs: ABENZ + 2-amino-4-hydroxy-6-hydroxymethyl-7,8-dihydropteridine diphosphate
Outputs: 7,8-dihydropteroate + PPi
Takes place in: cytosol
Catalysed by: dihydropteroate synthase, dihydropteroate synthase activity (EC 2.5.1.15)
Where:
  ABENZ = 4-aminobenzoic acid
  7,8-dihydropteroate = 7,8-dihydropteroic acid
  dihydropteroate synthase = any of LOC109846435, LOC109826365

4. dihydrofolate reductase
Inputs: DHF + NADPH + H+
Outputs: NADP+ + THF
Takes place in: cytosol
Catalysed by: LOC109830591, dihydrofolate reductase activity (EC 1.5.1.3)
Where:
  DHF = dihydrofolate(2-)
  THF = (6S)-5,6,7,8-tetrahydrofolate(2-)
Next: step 6, step 5
Leads on, in another pathway, to: Glycine hydroxymethyltransferase (in Glycine biosynthesis I); Glycine hydroxymethyltransferase II (in Folate polyglutamylation I)

5. tetrahydrofolate synthase
Inputs: ATP + L-Glu + THF
Outputs: ADP + Pi + THF-L-glutamate
Takes place in: cytosol
Catalysed by: LOC109827232, tetrahydrofolylpolyglutamate synthase activity (EC 6.3.2.17)
Where:
  L-Glu = L-glutamate(1-)
  THF-L-glutamate = 5,6,7,8-tetrahydrofolyl-L-glutamic acid

6. folylpolyglutamate synthetase
Inputs: ATP + a tetrahydrofolate polyglutamate + L-Glu
Outputs: ADP + Pi + a tetrahydrofolate polyglutamate
Takes place in: cytosol
Catalysed by: LOC109827232, tetrahydrofolylpolyglutamate synthase activity (EC 6.3.2.17)
Follows, from another pathway: Glycine hydroxymethyltransferase (in Glycine biosynthesis I)

7. an N10-formyl-tetrahydrofolate+ADP+phosphate->a tetrahydrofolate polyglutamate+ATP+formate
Inputs: an N10-formyl-tetrahydrofolate + ADP + Pi
Outputs: a tetrahydrofolate polyglutamate + ATP + HCOOH
Takes place in: cytosol
Catalysed by: LOC109844310
Where:
  HCOOH = formate

Participating genes (6): LOC109826365, LOC109827232, LOC109830591, LOC109844084, LOC109844310, LOC109846435